# Glycerolipid metabolism - Pseudoxanthomonas japonensis
KEGG pathway pjp00561
Organism: Pseudoxanthomonas japonensis (Prokaryotes > Bacteria > other Gammaproteobacteria > Pseudoxanthomonas)
The steps and any description are KEGG's general ones. This genome's genes are matched to them by orthology.
Only part of this genome's gene assignments is listed here.
Class: Metabolism > Lipid metabolism

[Reactions]
* sn-Glycerol 3-phosphate => 1-Acyl-sn-glycerol 3-phosphate. sn-Glycerol 3-phosphate + Acyl-CoA <=> 1-Acyl-sn-glycerol 3-phosphate + CoA (R00851, EC 2.3.1.15). Catalysed by glycerol-3-phosphate O-acyltransferase: plsB (LAG73_17140).
* 1,2-Diacyl-sn-glycerol => Triacylglycerol. Triacylglycerol + CoA <=> 1,2-Diacyl-sn-glycerol + Acyl-CoA (R02251, EC 2.3.1.20). Catalysed by wax synthase / diacylglycerol O-acyltransferase: LAG73_06505.
* 1,2-Diacyl-sn-glycerol => Phosphatidate. ATP + 1,2-Diacyl-sn-glycerol <=> ADP + Phosphatidate (R02240, EC 2.7.1.107). Catalysed by diacylglycerol kinase (ATP): LAG73_13170.
* D-Glycerate => 3-Phospho-D-glycerate. ATP + D-Glycerate <=> ADP + 3-Phospho-D-glycerate (R01514, EC 2.7.1.31). Catalysed by D-glycerate 3-kinase: LAG73_02650.
